Histidine biosynthesis in Companilactobacillus alimentarius DSM 20249

Genome GCF_002849895.1 (Bacilli); 1 of 11 orthologous groups present.

- PrsA, Phosphoribosylpyrophosphate synthetase (COG0462; EC 2.7.6.1): LA20249_RS06330 (WP_057739165.1, 327 aa), LA20249_RS07010 (WP_057737021.1, 326 aa)
Not found in this genome: HisG (COG0040), HisI2 (COG0140), HisI1 (COG0139), HisA (COG0106), HisF (COG0107), HisH (COG0118), HisB2 (COG0131), HisB1/GmhB (COG0241), HIS2 (COG1387), HisD (COG0141)
